Pathway: Propanoate metabolism - Oceanobacillus sp. 143
KEGG pathway ocb00640
Organism: Oceanobacillus sp. 143 (Prokaryotes > Bacteria > Bacillati > Bacillota)
Derived from the reference map by orthology, which does not show that the pathway is active here.
Class: Metabolism > Carbohydrate metabolism

[Reactions]
(2S,3R)-3-Hydroxybutane-1,2,3-tricarboxylate <=> Succinate. (2S,3R)-3-Hydroxybutane-1,2,3-tricarboxylate <=> Pyruvate + Succinate (R00409, EC 4.1.3.30). Catalysed by isocitrate/methylisocitrate lyase: aceA (CV093_06780).
Propanoyl-CoA <=> Propionyladenylate. Propionyladenylate + CoA <=> AMP + Propanoyl-CoA (R00926, EC 6.2.1.1). Catalysed by acetyl-CoA synthetase: acsA (CV093_16620).
Propionyladenylate <=> Propanoate. ATP + Propanoate <=> Diphosphate + Propionyladenylate (R01354, EC 6.2.1.1). Catalysed by acetyl-CoA synthetase: acsA.
Enzyme N6-(dihydrolipoyl)lysine => Enzyme N6-(lipoyl)lysine. Enzyme N6-(dihydrolipoyl)lysine + NAD+ <=> Enzyme N6-(lipoyl)lysine + NADH + H+ (R07618, EC 1.8.1.4). Catalysed by dihydrolipoyl dehydrogenase: lpdA (CV093_08935).
Propenoyl-CoA => Propanoyl-CoA. Propanoyl-CoA + NADP+ <=> Propenoyl-CoA + NADPH + H+ (R00919, EC 1.3.1.-). Catalysed by acrylyl-CoA reductase (NADPH): CV093_10900.
beta-Alanine <=> 3-Oxopropanoate. beta-Alanine + 2-Oxoglutarate <=> 3-Oxopropanoate + L-Glutamate (R00908, EC 2.6.1.19). Catalysed by 4-aminobutyrate aminotransferase: CV093_17495; 4-aminobutyrate aminotransferase / (S)-3-amino-2-methylpropionate transaminase / 5-aminovalerate transaminase: gabT (CV093_17000).
Acetyl-CoA => Malonyl-CoA. ATP + Acetyl-CoA + HCO3- <=> ADP + Orthophosphate + Malonyl-CoA (R00742, EC 6.4.1.2). Catalysed by acetyl-CoA carboxylase biotin carboxyl carrier protein: CV093_10385, accB (CV093_11650), CV093_17085.
2-Hydroxybutanoic acid <=> 2-Oxobutanoate. 2-Hydroxybutanoic acid + NAD+ <=> 2-Oxobutanoate + NADH + H+ (R01000, EC 1.1.1.27). Catalysed by L-lactate dehydrogenase: CV093_19930.
Glycerone phosphate => Methylglyoxal. Glycerone phosphate <=> Methylglyoxal + Orthophosphate (R01016, EC 4.2.3.3). Catalysed by methylglyoxal synthase: mgsA (CV093_00890).
